# Butanoate metabolism - Bacillus velezensis YAU B9601-Y2
KEGG pathway bqy00650
Organism: Bacillus velezensis YAU B9601-Y2 (Prokaryotes > Bacteria > Bacilli > Bacillus)
Genes are placed on KEGG's reference pathway by orthology. The organism may not use every step.
Class: Metabolism > Carbohydrate metabolism

[Ketone body biosynthesis, acetyl-CoA => acetoacetate/3-hydroxybutyrate/acetone (module M00088, partly present)]
Step 1: Acetyl-CoA <=> Acetoacetyl-CoA. 2 Acetyl-CoA <=> CoA + Acetoacetyl-CoA (R00238, EC 2.3.1.9). Catalysed by acetyl-CoA C-acetyltransferase: yhfS (MUS_1086), mmgA (MUS_2707).
Step 2: Acetoacetyl-CoA + Acetyl-CoA => (S)-3-Hydroxy-3-methylglutaryl-CoA. Reaction R01978. No gene is listed for this step.
Step 3: (S)-3-Hydroxy-3-methylglutaryl-CoA => Acetoacetate + Acetyl-CoA. (S)-3-Hydroxy-3-methylglutaryl-CoA <=> Acetyl-CoA + Acetoacetate (R01360, EC 4.1.3.4). Catalysed by hydroxymethylglutaryl-CoA lyase: yngG (MUS_2189).
Step 4: Acetoacetate <=> (R)-3-Hydroxybutanoate. (R)-3-Hydroxybutanoate + NAD+ <=> Acetoacetate + NADH + H+ (R01361, EC 1.1.1.30). Catalysed by 3-hydroxybutyrate dehydrogenase: yxjF (MUS_2172).
Step 5: From the product of step 3: Acetoacetate => Acetone. Acetoacetate <=> Acetone + CO2 (R01366, EC 4.1.1.4). Catalysed by acetoacetate decarboxylase: adc (MUS_3595).

[GABA (gamma-Aminobutyrate) shunt (module M00027, partly present)]
Step 1: L-Glutamate => 4-Aminobutanoate. Reaction R00261. No gene is listed for this step.
Step 2: 4-Aminobutanoate <=> Succinate semialdehyde. 4-Aminobutanoate + 2-Oxoglutarate <=> Succinate semialdehyde + L-Glutamate (R01648, EC 2.6.1.19). Catalysed by 4-aminobutyrate aminotransferase / (S)-3-amino-2-methylpropionate transaminase / 5-aminovalerate transaminase: gabT (MUS_0378).
Step 3: Succinate semialdehyde => Succinate. Succinate semialdehyde + NAD+ + H2O <=> Succinate + NADH + H+ (R00713, EC 1.2.1.16). Catalysed by succinate-semialdehyde dehydrogenase / glutarate-semialdehyde dehydrogenase: gabD (MUS_0379). Alternatively: Succinate semialdehyde + NADP+ + H2O <=> Succinate + NADPH + H+ (R00714, EC 1.2.1.16, 1.2.1.79). Catalysed by succinate-semialdehyde dehydrogenase / glutarate-semialdehyde dehydrogenase: gabD.

[Further reactions]
- Acetoacetate <=> Acetoacetyl-CoA. Succinyl-CoA + Acetoacetate <=> Succinate + Acetoacetyl-CoA (R00410, EC 2.8.3.5). Catalysed by 3-oxoacid CoA-transferase subunit A: scoA (MUS_2174); 3-oxoacid CoA-transferase subunit B: scoB (MUS_2173).
- Acetoacetyl-CoA <=> Acetoacetate. Acetoacetyl-CoA + Acetate <=> Acetoacetate + Acetyl-CoA (R01359, EC 2.8.3.8). Catalysed by acetate CoA/acetoacetate CoA-transferase alpha subunit: yodS (MUS_2334); acetate CoA/acetoacetate CoA-transferase beta subunit: yodR (MUS_2333).
- Succinate <=> Fumarate. Quinone + Succinate <=> Hydroquinone + Fumarate (R02164, EC 1.3.5.1). Catalysed by succinate dehydrogenase flavoprotein subunit: sdhA (MUS_3117); succinate dehydrogenase iron-sulfur subunit: sdhB (MUS_3116); succinate dehydrogenase cytochrome b subunit: sdhC (MUS_3118).
- (R)-Malate <=> Pyruvate. (R)-Malate + NAD+ <=> Pyruvate + CO2 + NADH + H+ (R00215, EC 1.1.1.83). Catalysed by tartrate dehydrogenase/decarboxylase / D-malate dehydrogenase: ycsA (MUS_0579).
- Pyruvate => (S)-2-Acetolactate. (S)-2-Acetolactate + CO2 <=> 2 Pyruvate (R00226, EC 2.2.1.6). Catalysed by acetolactate synthase I/II/III large subunit: ilvB (MUS_3097), alsS (MUS_3952); acetolactate synthase I/III small subunit: ilvH (MUS_3096).
- (S)-2-Acetolactate => (R)-Acetoin. (S)-2-Acetolactate <=> (R)-Acetoin + CO2 (R02948, EC 4.1.1.5). Catalysed by acetolactate decarboxylase: alsD (MUS_3951).
- (R)-Acetoin <=> (R,R)-Butane-2,3-diol. (R,R)-Butane-2,3-diol + NAD+ <=> (R)-Acetoin + NADH + H+ (R02946, EC 1.1.1.4). Catalysed by (R,R)-butanediol dehydrogenase / meso-butanediol dehydrogenase / diacetyl reductase: gutB1 (MUS_0169), ydjL (MUS_0631).
- Diacetyl => (R)-Acetoin. (R)-Acetoin + NAD+ <=> Diacetyl + NADH + H+ (R02855, EC 1.1.1.303). Catalysed by (R,R)-butanediol dehydrogenase / meso-butanediol dehydrogenase / diacetyl reductase: gutB1, ydjL.
- Butanoyl-CoA <=> Butanoylphosphate. Butanoyl-CoA + Orthophosphate <=> CoA + Butanoylphosphate (R01174, EC 2.3.1.19). Catalysed by phosphate butyryltransferase: ptb (MUS_2699).
- Butanoyl-CoA <=> Butanoic acid. Butanoyl-CoA + Acetate <=> Butanoic acid + Acetyl-CoA (R01179, EC 2.8.3.8). Catalysed by acetate CoA/acetoacetate CoA-transferase alpha subunit: yodS; acetate CoA/acetoacetate CoA-transferase beta subunit: yodR.
- Butanoic acid <=> Butanoylphosphate. ATP + Butanoic acid <=> ADP + Butanoylphosphate (R01688, EC 2.7.2.7). Catalysed by butyrate kinase: buk (MUS_2697).
- Crotonoyl-CoA <=> (S)-3-Hydroxybutanoyl-CoA. (S)-3-Hydroxybutanoyl-CoA <=> Crotonoyl-CoA + H2O (R03026, EC 4.2.1.150). Catalysed by short-chain-enoyl-CoA hydratase: yngF (MUS_2188).
- (S)-3-Hydroxybutanoyl-CoA <=> Acetoacetyl-CoA. (S)-3-Hydroxybutanoyl-CoA + NAD+ <=> Acetoacetyl-CoA + NADH + H+ (R01975, EC 1.1.1.35). Catalysed by 3-hydroxyacyl-CoA dehydrogenase: yusL (MUS_3587).
- (S)-3-Hydroxybutanoyl-CoA <=> Acetoacetyl-CoA. (S)-3-Hydroxybutanoyl-CoA + NADP+ <=> Acetoacetyl-CoA + NADPH + H+ (R01976, EC 1.1.1.157). Catalysed by 3-hydroxybutyryl-CoA dehydrogenase: mmgB (MUS_2706).
- meso-2,3-Butanediol <=> (S)-Acetoin. meso-2,3-Butanediol + NAD+ <=> (S)-Acetoin + NADH + H+ (R10504, EC 1.1.1.-). Catalysed by (R,R)-butanediol dehydrogenase / meso-butanediol dehydrogenase / diacetyl reductase: gutB1, ydjL.

[Compounds on the reference map, across all species]
Pyruvate; Acetyl-CoA; L-Glutamate; 2-Oxoglutarate; Succinate; Succinyl-CoA; Fumarate; Methanol; Butanoyl-CoA; Acetoacetate; Acetone; Succinate semialdehyde; Butanoic acid; Acetoacetyl-CoA; 4-Aminobutanoate; (S)-3-Hydroxy-3-methylglutaryl-CoA; (R)-Malate; Diacetyl; (R)-Acetoin; Crotonoyl-CoA; 4-Hydroxybutanoic acid; (R)-3-Hydroxybutanoate; (S)-3-Hydroxybutanoyl-CoA; Maleic acid; Butanal; (S)-Acetoin; Propan-2-ol; Vinylacetyl-CoA; Glutaconyl-1-CoA; Butanoylphosphate; 2-Hydroxyglutarate; (R,R)-Butane-2,3-diol; (S,S)-Butane-2,3-diol; 2-Hydroxyglutaryl-CoA; (R)-3-Hydroxybutanoyl-CoA; (R)-3-((R)-3-Hydroxybutanoyloxy)butanoate; (S)-2-Acetolactate; 1-Butanol; Poly-beta-hydroxybutyrate; 3-Butynoate; 3-Butyn-1-al; 3-Butyn-1-ol; 4-Hydroxybutyryl-CoA; Methyl acetate; meso-2,3-Butanediol; Propane; Butane

[Related pathways]
- Glycolysis / Gluconeogenesis; Citrate cycle (TCA cycle); Alanine, aspartate and glutamate metabolism; Arginine and proline metabolism; Pyruvate metabolism; Vitamin B6 metabolism
